# Vesicle trafficking > post-Golgi trafficking > vesicle tethering > RAB-GTPase membrane association > RAB-GDI displacement factor (GDF) activities > H-class Rab-GDF protein

Organism: Zoysia japonica ssp. nagirizaki
Source: MapMan bin assignment (PLAZA 5.0)

Genes assigned to this bin (1):
- Zjn_sc00123.1.g00110.1.am.mk

Identifier: 22.3.4.4.3.3
Parent bin: Vesicle trafficking > post-Golgi trafficking > vesicle tethering > RAB-GTPase membrane association > RAB-GDI displacement factor (GDF) activities
